Pathway: RNA polymerase - Pengzhenrongella phosphoraccumulans
KEGG pathway pphp03020
Organism: Pengzhenrongella phosphoraccumulans (Prokaryotes > Bacteria > Actinomycetota > Pengzhenrongella)
Projected from a reference pathway through KEGG orthologs, so not all of it need apply to this organism.
Class: Genetic Information Processing > Transcription

Genes
  rpoB (VTA80_12290): (GenBank) DNA-directed RNA polymerase subunit beta [K03043; EC 2.7.7.6]
  VTA80_12295: DNA-directed RNA polymerase subunit beta' [K03046; EC 2.7.7.6]
  VTA80_12460: DNA-directed RNA polymerase subunit alpha [K03040; EC 2.7.7.6]
  rpoZ (VTA80_21000): (GenBank) DNA-directed RNA polymerase subunit omega [K03060; EC 2.7.7.6]
